# Fructose and mannose metabolism - Thioalkalivibrio sulfidiphilus
KEGG pathway tgr00051
Organism: Thioalkalivibrio sulfidiphilus (Prokaryotes > Bacteria > other Gammaproteobacteria > Thioalkalivibrio)
Derived from the reference map by orthology, which does not show that the pathway is active here.
Class: Metabolism > Carbohydrate metabolism

[GDP-Man biosynthesis, Fru-6P => GDP-Man (module M01000, complete in this genome)]
Step 1: D-Fructose 6-phosphate <=> D-Mannose 6-phosphate. D-Mannose 6-phosphate <=> D-Fructose 6-phosphate (R00772, EC 5.3.1.8). Catalysed by mannose-1-phosphate guanylyltransferase / mannose-6-phosphate isomerase: Tgr7_2079.
Step 2: D-Mannose 6-phosphate <=> D-Mannose 1-phosphate (R01818, EC 5.4.2.8). Catalysed by phosphomannomutase: Tgr7_2109.
Step 3: D-Mannose 1-phosphate => GDP-mannose. GTP + D-Mannose 1-phosphate <=> Diphosphate + GDP-mannose (R00885, EC 2.7.7.13). Catalysed by mannose-1-phosphate guanylyltransferase / mannose-6-phosphate isomerase: Tgr7_2079.

[GDP-L-Fuc biosynthesis, GDP-Man => GDP-L-Fuc (module M01016, complete in this genome)]
Step 1: GDP-mannose => GDP-4-dehydro-6-deoxy-D-mannose. GDP-mannose <=> GDP-4-dehydro-6-deoxy-D-mannose + H2O (R00888, EC 4.2.1.47). Catalysed by GDPmannose 4,6-dehydratase: Tgr7_2093.
Step 2: GDP-4-dehydro-6-deoxy-D-mannose => GDP-L-fucose. GDP-L-fucose + NADP+ <=> GDP-4-dehydro-6-deoxy-D-mannose + NADPH + H+ (R05692, EC 1.1.1.271). Catalysed by GDP-L-fucose synthase: Tgr7_2092.

[Further reactions]
D-Fructose => D-Fructose 6-phosphate. ATP + D-Fructose <=> ADP + D-Fructose 6-phosphate (R00760, EC 2.7.1.4). Catalysed by fructokinase: Tgr7_0095, Tgr7_2646.
D-Fructose 6-phosphate => D-Fructose 1,6-bisphosphate. ATP + D-Fructose 6-phosphate <=> ADP + D-Fructose 1,6-bisphosphate (R00756, EC 2.7.1.11). Catalysed by ATP-dependent phosphofructokinase / diphosphate-dependent phosphofructokinase: Tgr7_0282, Tgr7_0355.
D-Fructose 1,6-bisphosphate => D-Fructose 6-phosphate. D-Fructose 1,6-bisphosphate + H2O <=> D-Fructose 6-phosphate + Orthophosphate (R00762, EC 3.1.3.11). Catalysed by fructose-1,6-bisphosphatase I: Tgr7_0098, Tgr7_0281.
D-Fructose 6-phosphate <=> D-Fructose 1,6-bisphosphate. Diphosphate + D-Fructose 6-phosphate <=> Orthophosphate + D-Fructose 1,6-bisphosphate (R00764, EC 2.7.1.90). Catalysed by ATP-dependent phosphofructokinase / diphosphate-dependent phosphofructokinase: Tgr7_0282, Tgr7_0355.
D-Fructose 1,6-bisphosphate <=> D-Glyceraldehyde 3-phosphate. D-Fructose 1,6-bisphosphate <=> Glycerone phosphate + D-Glyceraldehyde 3-phosphate (R01068, EC 4.1.2.13). Catalysed by fructose-bisphosphate aldolase, class II: Tgr7_2889.
D-Glyceraldehyde 3-phosphate <=> Glycerone phosphate (R01015, EC 5.3.1.1). Catalysed by triosephosphate isomerase (TIM): Tgr7_0984.
D-Fructose => D-Fructose 1-phosphate. ATP + D-Fructose <=> ADP + D-Fructose 1-phosphate (R00866, EC 2.7.1.3). Catalysed by ketohexokinase: Tgr7_0113.
D-Fructose 1-phosphate <=> Glycerone phosphate + D-Glyceraldehyde (R02568, EC 4.1.2.13). Catalysed by fructose-bisphosphate aldolase, class II: Tgr7_2889.
D-Mannose => D-Mannose 6-phosphate. Protein N(pi)-phospho-L-histidine + D-Mannose <=> Protein histidine + D-Mannose 6-phosphate (R02630, EC 2.7.1.191). Catalysed by mannose PTS system EIIA component: Tgr7_0721.
L-Fuculose 1-phosphate => (S)-Lactaldehyde + Glycerone phosphate. L-Fuculose 1-phosphate <=> Glycerone phosphate + (S)-Lactaldehyde (R02262, EC 4.1.2.17). Catalysed by L-fuculose-phosphate aldolase: Tgr7_1228.

[Modules complete in this genome]
GDP-L-Fuc biosynthesis, GDP-Man => GDP-L-Fuc (M01016)
GDP-Man biosynthesis, Fru-6P => GDP-Man (M01000)
